# Coenzyme metabolism > iron-sulfur cluster assembly machinery > mitochondrial ISC system > transfer phase > chaperone (HSCA)

Organism: Physcomitrium patens
Source: MapMan bin assignment (PLAZA 5.0)

Genes assigned to this bin (4):
LOC112275610, LOC112276105, Pp3c1_23200, Pp3c1_23220

Identifier: 7.11.2.2.5
Parent bin: Coenzyme metabolism > iron-sulfur cluster assembly machinery > mitochondrial ISC system > transfer phase
